Acetoin degradation in Thiohalospira halophila DSM 15071

Class: Ketone degradation. Proteins placed by automatic annotation (unreviewed entries).

Other members. Genes: SAMN05660831_02574 (A0A1I1W672)
